AGORA2 Micrococcus luteus RIT305: Valine, leucine, and isoleucine metabolism
Organism: Micrococcus luteus RIT305
38 reactions and 38 genes.
Reactions are grouped by the subsystem they have in other AGORA2 strains.

1. (R)-2,3-Dihydroxy-3-methylpentanoate:NADP+ oxidoreductase (23DHMPO), EC 1.1.1.86
   (R)-2,3-Dihydroxy-3-methylpentanoate + NADP+ <=> (R)-3-Hydroxy-3-methyl-2-oxopentanoate + H+ + NADPH  (cytoplasm)
   Genes: Micrococcus_luteus_RIT305__.RAST.CDS.674

2. (S)-2-Aceto-2-hydroxybutanoate isomerase (2AHBUTI), EC 1.1.1.86, 5.4.99.3
   (S)-2-Aceto-2-hydroxybutanoate <=> (R)-3-Hydroxy-3-methyl-2-oxopentanoate  (cytoplasm)
   Genes: Micrococcus_luteus_RIT305__.RAST.CDS.674

3. (S)-2-methylbutanoyl-CoA:enzyme N6-(dihydrolipoyl)lysine S-(2-methylbutanoyl)transferase (2MEBCOADH), EC 2.3.1.168
   2-methylbutanoyl-CoA(4-) + dihydrolipoamide <=> S-(2-Methylbutanoyl)-dihydrolipoamide + CoA  (cytoplasm)
   Genes: Micrococcus_luteus_RIT305__.RAST.CDS.1283 or Micrococcus_luteus_RIT305__.RAST.CDS.1192 or Micrococcus_luteus_RIT305__.RAST.CDS.1211 or Micrococcus_luteus_RIT305__.RAST.CDS.961

4. 3-methylbutanoyl-CoA:enzyme N6-(dihydrolipoyl)lysine (3MEBCOADH), EC 2.3.1.168
   dihydrolipoamide + Isovaleryl-CoA <=> S-(2-Methylbutanoyl)-dihydrolipoamide + CoA  (cytoplasm)
   Genes: Micrococcus_luteus_RIT305__.RAST.CDS.1211 or Micrococcus_luteus_RIT305__.RAST.CDS.1192 or Micrococcus_luteus_RIT305__.RAST.CDS.1283 or Micrococcus_luteus_RIT305__.RAST.CDS.961

5. LPAMMBT2, EC 1.2.4.4
   2-Methyl-1-hydroxybutyl-TPP + lipoamide <=> S-(2-Methylbutanoyl)-dihydrolipoamide + Thiamine diphosphate  (cytoplasm)
   Genes: (Micrococcus_luteus_RIT305__.RAST.CDS.1194 or Micrococcus_luteus_RIT305__.RAST.CDS.1209) and (Micrococcus_luteus_RIT305__.RAST.CDS.1193 or Micrococcus_luteus_RIT305__.RAST.CDS.1210)

6. Branched-chain alpha-keto acid dehydrogenase, E1 component, beta subunit (EC 1.2.4.4) (3MOBDC2)
   3-methyl-2-oxobutanoate + H+ + Thiamine diphosphate => 2-Methyl-1-hydroxypropyl-TPP + CO2  (cytoplasm)
   Genes: (Micrococcus_luteus_RIT305__.RAST.CDS.1194 or Micrococcus_luteus_RIT305__.RAST.CDS.1209) and (Micrococcus_luteus_RIT305__.RAST.CDS.1193 or Micrococcus_luteus_RIT305__.RAST.CDS.1210)

7. LPAMMPT, EC 1.2.4.4
   2-Methyl-1-hydroxypropyl-TPP + lipoamide <=> S-(2-Methylpropanoyl)-dihydrolipoamide + Thiamine diphosphate  (cytoplasm)
   Genes: (Micrococcus_luteus_RIT305__.RAST.CDS.1209 or Micrococcus_luteus_RIT305__.RAST.CDS.1194) and (Micrococcus_luteus_RIT305__.RAST.CDS.1193 or Micrococcus_luteus_RIT305__.RAST.CDS.1210)

8. 2-methylpropanoyl-coa[c]:enzyme N6-(dihydrolipoyl)lysine (DHLCOALT), EC 2.3.1.168
   dihydrolipoamide + isobutyryl-CoA(4-) <=> S-(2-Methylpropanoyl)-dihydrolipoamide + CoA  (cytoplasm)
   Genes: Micrococcus_luteus_RIT305__.RAST.CDS.961 or Micrococcus_luteus_RIT305__.RAST.CDS.1192 or Micrococcus_luteus_RIT305__.RAST.CDS.1283 or Micrococcus_luteus_RIT305__.RAST.CDS.1211

9. 3 methyl 2 oxopentanoate decarboxylase (3MOPDC2), EC 1.2.4.4
   3-methyl-2-oxopentanoate + H+ + Thiamine diphosphate => 2-Methyl-1-hydroxybutyl-TPP + CO2  (cytoplasm)
   Genes: (Micrococcus_luteus_RIT305__.RAST.CDS.1209 or Micrococcus_luteus_RIT305__.RAST.CDS.1194) and (Micrococcus_luteus_RIT305__.RAST.CDS.1210 or Micrococcus_luteus_RIT305__.RAST.CDS.1193)

10. 4-methyl-2-oxopentanoate decarboxylase (4MOPDC2), EC 1.2.4.4
   4-methyl-2-oxopentanoate + H+ + Thiamine diphosphate => 3-Methyl-1-hydroxybutyl-TPP + CO2  (cytoplasm)
   Genes: (Micrococcus_luteus_RIT305__.RAST.CDS.1210 or Micrococcus_luteus_RIT305__.RAST.CDS.1193) and (Micrococcus_luteus_RIT305__.RAST.CDS.1194 or Micrococcus_luteus_RIT305__.RAST.CDS.1209)

11. LPAMMBT, EC 1.2.4.4
   3-Methyl-1-hydroxybutyl-TPP + lipoamide <=> S-(3-Methylbutanoyl)-dihydrolipoamide + Thiamine diphosphate  (cytoplasm)
   Genes: (Micrococcus_luteus_RIT305__.RAST.CDS.1209 or Micrococcus_luteus_RIT305__.RAST.CDS.1194) and (Micrococcus_luteus_RIT305__.RAST.CDS.1193 or Micrococcus_luteus_RIT305__.RAST.CDS.1210)

12. (S)-2-Aceto-2-hydroxybutanoate pyruvate-lyase (carboxylating) (ACHBPL), EC 2.2.1.6
   2-Oxobutanoate + Hydroxy ethyl Thiamin diphosphate <=> (S)-2-Aceto-2-hydroxybutanoate + Thiamine diphosphate  (cytoplasm)
   Genes: Micrococcus_luteus_RIT305__.RAST.CDS.675 and Micrococcus_luteus_RIT305__.RAST.CDS.676

13. pyruvatethiamin diphosphate acetaldehydetransferase (ACLS_a), EC 2.2.1.6
   H+ + Pyruvate + Thiamine diphosphate => CO2 + Hydroxy ethyl Thiamin diphosphate  (cytoplasm)
   Genes: (Micrococcus_luteus_RIT305__.RAST.CDS.676 and Micrococcus_luteus_RIT305__.RAST.CDS.675) or Micrococcus_luteus_RIT305__.RAST.CDS.277 or (Micrococcus_luteus_RIT305__.RAST.CDS.960 and Micrococcus_luteus_RIT305__.RAST.CDS.959)

14. 2-Acetolactate pyruvate-lyase (carboxylating) (ACLS_b), EC 2.2.1.6
   (S)-2-Acetolactate + Thiamine diphosphate <=> Hydroxy ethyl Thiamin diphosphate + Pyruvate  (cytoplasm)
   Genes: Micrococcus_luteus_RIT305__.RAST.CDS.675 and Micrococcus_luteus_RIT305__.RAST.CDS.676

15. Lipoamide synthase (LPAMS), EC 1.2.4.1
   S-Acetyldihydrolipoamide + Thiamine diphosphate => Hydroxy ethyl Thiamin diphosphate + lipoamide  (cytoplasm)
   Genes: Micrococcus_luteus_RIT305__.RAST.CDS.277 or (Micrococcus_luteus_RIT305__.RAST.CDS.959 and Micrococcus_luteus_RIT305__.RAST.CDS.960)

16. (S)-2-methylbutanoyl-coa[c]:acceptor 2,3-oxidoreductase (2MECOAOX), EC 1.3.8.1, 1.3.8.7, 1.3.99.12
   2-methylbutanoyl-CoA(4-) + FAD <=> 2-methylcrotonoyl-CoA(4-) + FADH2  (cytoplasm)
   Genes: Micrococcus_luteus_RIT305__.RAST.CDS.1802

17. 3-hydroxyisobutyryl-CoA hydrolase (3HBCOAHL), EC 3.1.2.4
   (S)-3-Hydroxyisobutyryl-CoA + H2O => 3-hydroxy-2-methylpropanoate + CoA + H+  (cytoplasm)
   Genes: Micrococcus_luteus_RIT305__.RAST.CDS.1801

18. 3 hydroxyisobutyrate dehydrogenase (HIBD), EC 1.1.1.31
   3-hydroxy-2-methylpropanoate + NAD+ => 2-methyl-3-oxopropanoate + H+ + NADH  (cytoplasm)
   Genes: Micrococcus_luteus_RIT305__.RAST.CDS.1799 or Micrococcus_luteus_RIT305__.RAST.CDS.1138 or Micrococcus_luteus_RIT305__.RAST.CDS.578 or Micrococcus_luteus_RIT305__.RAST.CDS.1506

19. methylmalonate-semialdehyde dehydrogenase (MMSAD1), EC 1.2.1.27
   2-methyl-3-oxopropanoate + CoA + NAD+ => CO2 + NADH + Propanoyl-CoA  (cytoplasm)
   Genes: Micrococcus_luteus_RIT305__.RAST.CDS.1798

20. 3-Methylbutanoyl-CoA:(acceptor) 2,3-oxidoreductase (ACOAD8), EC 1.3.8.4
   FAD + Isovaleryl-CoA <=> 3-methylbut-2-enoyl-CoA(4-) + FADH2  (cytoplasm)
   Genes: Micrococcus_luteus_RIT305__.RAST.CDS.966

21. Methylcrotonyl-CoA carboxylase (MCCCr), EC 6.4.1.4
   3-methylbut-2-enoyl-CoA(4-) + ATP + Bicarbonate <=> trans-3-methylglutaconyl-CoA(5-) + ADP + H+ + phosphate  (cytoplasm)
   Genes: unknown gene and Micrococcus_luteus_RIT305__.RAST.CDS.964

22. dihydroxy-acid dehydratase (2,3-dihydroxy-3-methylbutanoate) (DHAD1), EC 4.2.1.9
   (R)-2,3-Dihydroxy-3-methylbutanoate => 3-methyl-2-oxobutanoate + H2O  (cytoplasm)
   Genes: Micrococcus_luteus_RIT305__.RAST.CDS.679

23. 3-methyl-2-oxobutanoate synthase (3MOBS), EC 2.3.3.13, 4.1.3.12
   3-Carboxy-3-hydroxy-4-methylpentanoate + CoA + H+ <=> 3-methyl-2-oxobutanoate + Acetyl-CoA + H2O  (cytoplasm)
   Genes: Micrococcus_luteus_RIT305__.RAST.CDS.2223

24. Valine Transaminase (VALTA), EC 2.6.1.42, 2.6.1.6
   2-Oxoglutarate + L-valine <=> 3-methyl-2-oxobutanoate + L-glutamate  (cytoplasm)
   Genes: Micrococcus_luteus_RIT305__.RAST.CDS.669

25. Isoleucine Transaminase (ILETA), EC 2.6.1.42
   2-Oxoglutarate + L-isoleucine <=> 3-methyl-2-oxopentanoate + L-glutamate  (cytoplasm)
   Genes: Micrococcus_luteus_RIT305__.RAST.CDS.669

26. Leucine Transaminase (LEUTA), EC 2.6.1.42, 2.6.1.6, 2.6.1.67
   2-Oxoglutarate + L-leucine <=> 4-methyl-2-oxopentanoate + L-glutamate  (cytoplasm)
   Genes: Micrococcus_luteus_RIT305__.RAST.CDS.669

27. Dihydroxy-acid dehydratase (2,3-dihydroxy-3-methylpentanoate) (DHAD2), EC 4.2.1.9
   (R)-2,3-Dihydroxy-3-methylpentanoate => 3-methyl-2-oxopentanoate + H2O  (cytoplasm)
   Genes: Micrococcus_luteus_RIT305__.RAST.CDS.679

28. 2-Methylpropanoyl-coa[c]:(acceptor) 2,3-oxidoreductase (IBCOAMPO), EC 1.3.8.1, 1.3.8.7, 1.3.99.12
   FAD + isobutyryl-CoA(4-) <=> 2-Methylprop-2-enoyl-CoA + FADH2  (cytoplasm)
   Genes: Micrococcus_luteus_RIT305__.RAST.CDS.1802

29. 3-isopropylmalate dehydrogenase (EC 1.1.1.85) (IPMDr)
   3-Carboxy-2-hydroxy-4-methylpentanoate + NAD+ <=> 3-Carboxy-4-methyl-2-oxopentanoate + H+ + NADH  (cytoplasm)
   Genes: Micrococcus_luteus_RIT305__.RAST.CDS.670

30. 2-Oxo-4-methyl-3-carboxypentanoate decarboxylation (OMCDC), EC 1.1.1.85
   3-Carboxy-4-methyl-2-oxopentanoate + H+ => 4-methyl-2-oxopentanoate + CO2  (cytoplasm)

31. 3-isopropylmalate dehydratase (IPPMIa), EC 4.2.1.33
   3-Carboxy-2-hydroxy-4-methylpentanoate <=> 2-Isopropylmaleate + H2O  (cytoplasm)
   Genes: Micrococcus_luteus_RIT305__.RAST.CDS.656 or Micrococcus_luteus_RIT305__.RAST.CDS.657 or (Micrococcus_luteus_RIT305__.RAST.CDS.657 and Micrococcus_luteus_RIT305__.RAST.CDS.656)

32. 2-isopropylmalate hydratase (IPPMIb), EC 4.2.1.33
   2-Isopropylmaleate + H2O <=> 3-Carboxy-3-hydroxy-4-methylpentanoate  (cytoplasm)
   Genes: Micrococcus_luteus_RIT305__.RAST.CDS.656 or Micrococcus_luteus_RIT305__.RAST.CDS.657 or (Micrococcus_luteus_RIT305__.RAST.CDS.656 and Micrococcus_luteus_RIT305__.RAST.CDS.657)

33. ketol-acid reductoisomerase (2,3-dihydroxy-3-methylbutanoate) (KARA1), EC 1.1.1.86
   (R)-2,3-Dihydroxy-3-methylbutanoate + NADP+ <=> (S)-2-Acetolactate + H+ + NADPH  (cytoplasm)
   Genes: Micrococcus_luteus_RIT305__.RAST.CDS.674

34. (S)-2-Acetolactate isomerase (ALACI), EC 5.4.99.3, 1.1.1.86
   (S)-2-Acetolactate <=> 2-Oxo-3-hydroxyisovalerate  (cytoplasm)
   Genes: Micrococcus_luteus_RIT305__.RAST.CDS.674

35. ketol-acid reductoisomerase (2,3-dihydroxy-3-methylbutanoate) (KARA3), EC 1.1.1.86
   (R)-2,3-Dihydroxy-3-methylbutanoate + NADP+ <=> 2-Oxo-3-hydroxyisovalerate + H+ + NADPH  (cytoplasm)
   Genes: Micrococcus_luteus_RIT305__.RAST.CDS.674

36. 2-Methylacetyl-CoA thiolase (MACCOAT), EC 2.3.1.16
   2-methylacetoacetyl-CoA(4-) + CoA => Acetyl-CoA + Propanoyl-CoA  (cytoplasm)
   Genes: Micrococcus_luteus_RIT305__.RAST.CDS.1602 or Micrococcus_luteus_RIT305__.RAST.CDS.577 or Micrococcus_luteus_RIT305__.RAST.CDS.1497 or Micrococcus_luteus_RIT305__.RAST.CDS.2446 or Micrococcus_luteus_RIT305__.RAST.CDS.1467 or Micrococcus_luteus_RIT305__.RAST.CDS.2345 or Micrococcus_luteus_RIT305__.RAST.CDS.528

37. methylmalonate-semialdehyde dehydrogenase (malonic semialdehyde) (MMSAD3), EC 1.2.1.27
   CoA + 3-oxopropanoate + NAD+ => Acetyl-CoA + CO2 + NADH  (cytoplasm)
   Genes: Micrococcus_luteus_RIT305__.RAST.CDS.1798

38. 3-oxoacid CoA-transferase (Succinyl-CoA: acetoacetate) (OCOAT1), EC 2.8.3.5
   Acetoacetate + Succinyl-CoA => Acetoacetyl-CoA + Succinate  (cytoplasm)
   Genes: Micrococcus_luteus_RIT305__.RAST.CDS.526 or Micrococcus_luteus_RIT305__.RAST.CDS.527

Genes: Micrococcus_luteus_RIT305__.RAST.CDS.674, Micrococcus_luteus_RIT305__.RAST.CDS.1283, Micrococcus_luteus_RIT305__.RAST.CDS.1192, Micrococcus_luteus_RIT305__.RAST.CDS.1211, Micrococcus_luteus_RIT305__.RAST.CDS.961, Micrococcus_luteus_RIT305__.RAST.CDS.1802, Micrococcus_luteus_RIT305__.RAST.CDS.1801, Micrococcus_luteus_RIT305__.RAST.CDS.1194, Micrococcus_luteus_RIT305__.RAST.CDS.1209, Micrococcus_luteus_RIT305__.RAST.CDS.1193, Micrococcus_luteus_RIT305__.RAST.CDS.1210, Micrococcus_luteus_RIT305__.RAST.CDS.2223, Micrococcus_luteus_RIT305__.RAST.CDS.675, Micrococcus_luteus_RIT305__.RAST.CDS.676, Micrococcus_luteus_RIT305__.RAST.CDS.277, Micrococcus_luteus_RIT305__.RAST.CDS.960, Micrococcus_luteus_RIT305__.RAST.CDS.959, Micrococcus_luteus_RIT305__.RAST.CDS.966, Micrococcus_luteus_RIT305__.RAST.CDS.679, Micrococcus_luteus_RIT305__.RAST.CDS.1799, Micrococcus_luteus_RIT305__.RAST.CDS.1138, Micrococcus_luteus_RIT305__.RAST.CDS.578, Micrococcus_luteus_RIT305__.RAST.CDS.1506, Micrococcus_luteus_RIT305__.RAST.CDS.669, Micrococcus_luteus_RIT305__.RAST.CDS.670, Micrococcus_luteus_RIT305__.RAST.CDS.656, Micrococcus_luteus_RIT305__.RAST.CDS.657, Micrococcus_luteus_RIT305__.RAST.CDS.1602, Micrococcus_luteus_RIT305__.RAST.CDS.577, Micrococcus_luteus_RIT305__.RAST.CDS.1497, Micrococcus_luteus_RIT305__.RAST.CDS.2446, Micrococcus_luteus_RIT305__.RAST.CDS.1467, Micrococcus_luteus_RIT305__.RAST.CDS.2345, Micrococcus_luteus_RIT305__.RAST.CDS.528, Micrococcus_luteus_RIT305__.RAST.CDS.964, Micrococcus_luteus_RIT305__.RAST.CDS.1798, Micrococcus_luteus_RIT305__.RAST.CDS.526, Micrococcus_luteus_RIT305__.RAST.CDS.527